Organism: Micromonas pusilla CCMP1545. Proteins placed by automatic annotation (unreviewed entries).

Member: alpha-1,3-mannosyl-glycoprotein 2-beta-N-acetylglucosaminyltransferase (EC 2.4.1.101). Genes: MICPUCDRAFT_12696 (C1MH49), MICPUCDRAFT_32201 (C1MP34)
  N(4)-(alpha-D-Man-(1->3)-[alpha-D-Man-(1->3)-[alpha-D-Man-(1->6)]-alpha-D-Man-(1->6)]-beta-D-Man-(1->4)-beta-D-GlcNAc-(1->4)-beta-D-GlcNAc)-L-asparaginyl-[protein] (N-glucan mannose isomer 5A1,2) + UDP-N-acetyl-alpha-D-glucosamine = N(4)-{beta-D-GlcNAc-(1->2)-alpha-D-Man-(1->3)-[alpha-D-Man-(1->3)-[alpha-D-Man-(1->6)]-alpha-D-Man-(1->6)]-beta-D-Man-(1->4)-beta-D-GlcNAc-(1->4)-beta-D-GlcNAc}-L-asparaginyl-[protein] + UDP + H(+) [RHEA:11456]
Member: UDP-N-acetylglucosamine--dolichyl-phosphate N-acetylglucosaminephosphotransferase (EC 2.7.8.15). Genes: MICPUCDRAFT_14927 (C1MNC3)
  a di-trans,poly-cis-dolichyl phosphate + UDP-N-acetyl-alpha-D-glucosamine = an N-acetyl-alpha-D-glucosaminyl-diphospho-di-trans,poly-cis-dolichol + UMP [RHEA:13289]
Member: alpha-1,6-mannosyl-glycoprotein 6-beta-N-acetylglucosaminyltransferase (EC 2.4.1.155). Genes: MICPUCDRAFT_54903 (C1NAH0)
  N(4)-{beta-D-GlcNAc-(1->2)-[beta-D-GlcNAc-(1->4)]-alpha-D-Man-(1->3)-[beta-D-GlcNAc-(1->2)-alpha-D-Man-(1->6)]-beta-D-Man-(1->4)-beta-D-GlcNAc-(1->4)-beta-D-GlcNAc}-L-asparaginyl-[protein] + UDP-N-acetyl-alpha-D-glucosamine = N(4)-{beta-D-GlcNAc-(1->2)-[beta-D-GlcNAc-(1->4)]-alpha-D-Man-(1->3)-[beta-D-GlcNAc-(1->2)-[beta-D-GlcNAc-(1->6)]-alpha-D-Man-(1->6)]-beta-D-Man-(1->4)-beta-D-GlcNAc-(1->4)-beta-D-GlcNAc}-L-asparaginyl-[protein] + UDP + H(+) [RHEA:16921]
Member: dolichyl-phosphate beta-D-mannosyltransferase (EC 2.4.1.83). Genes: MICPUCDRAFT_49578 (C1MR17)
  a di-trans,poly-cis-dolichyl phosphate + GDP-alpha-D-mannose = a di-trans,poly-cis-dolichyl beta-D-mannosyl phosphate + GDP [RHEA:21184]
Member: dolichyl-diphosphooligosaccharide--protein glycotransferase (EC 2.4.99.18). Genes: MICPUCDRAFT_691 (C1MMH3), MICPUCDRAFT_32514 (C1MMM1)
  a di-trans,poly-cis-dolichyl diphosphooligosaccharide + L-asparaginyl-[protein] = N(4)-(oligosaccharide-(1->4)-N-acetyl-beta-D-glucosaminyl-(1->4)-N-acetyl-beta-D-glucosaminyl)-L-asparaginyl-[protein] + a di-trans,poly-cis-dolichyl diphosphate + H(+) [RHEA:22980]
Member: GDP-Man:Man1GlcNAc2-PP-dolichol alpha-1,3-mannosyltransferase (EC 2.4.1.132); GDP-Man:Man2GlcNAc2-PP-dolichol alpha-1,6-mannosyltransferase (EC 2.4.1.257). Genes: MICPUCDRAFT_70800 (C1MK51)
  a beta-D-Man-(1->4)-beta-D-GlcNAc-(1->4)-alpha-D-GlcNAc-diphospho-di-trans,poly-cis-dolichol + GDP-alpha-D-mannose = an alpha-D-Man-(1->3)-beta-D-Man-(1->4)-beta-D-GlcNAc-(1->4)-alpha-D-GlcNAc-diphospho-di-trans,poly-cis-dolichol + GDP + H(+) [RHEA:29515]
  an alpha-D-Man-(1->3)-beta-D-Man-(1->4)-beta-D-GlcNAc-(1->4)-alpha-D-GlcNAc-diphospho-di-trans,poly-cis-dolichol + GDP-alpha-D-mannose = an alpha-D-Man-(1->3)-[alpha-D-Man-(1->6)]-beta-D-Man-(1->4)-beta-D-GlcNAc-(1->4)-alpha-D-GlcNAc-diphospho-di-trans,poly-cis-dolichol + GDP + H(+) [RHEA:29519]
Member: dolichyl-P-Man:Man7GlcNAc2-PP-dolichol alpha-1,6-mannosyltransferase (EC 2.4.1.260). Genes: MICPUCDRAFT_22710 (C1N769)
  an alpha-D-Man-(1->2)-alpha-D-Man-(1->2)-alpha-D-Man-(1->3)-[alpha-D-Man-(1->2)-alpha-D-Man-(1->3)-alpha-D-Man-(1->6)]-beta-D-Man-(1->4)-beta-D-GlcNAc-(1->4)-alpha-D-GlcNAc-diphospho-di-trans,poly-cis-dolichol + a di-trans,poly-cis-dolichyl beta-D-mannosyl phosphate = an alpha-D-Man-(1->2)-alpha-D-Man-(1->2)-alpha-D-Man-(1->3)-[alpha-D-Man-(1->2)-alpha-D-Man-(1->3)-[alpha-D-Man-(1->6)]-alpha-D-Man-(1->6)]-beta-D-Man-(1->4)-beta-D-GlcNAc-(1->4)-alpha-D-GlcNAc-diphospho-di-trans,poly-cis-dolichol + a di-trans,poly-cis-dolichyl phosphate + H(+) [RHEA:29535]
Member: ditrans,polycis-polyprenyl diphosphate synthase [(2E,6E)-farnesyl diphosphate specific] (EC 2.5.1.87). Genes: MICPUCDRAFT_38333 (C1MJN2)
  n isopentenyl diphosphate + (2E,6E)-farnesyl diphosphate = a di-trans,poly-cis-polyprenyl diphosphate + n diphosphate [RHEA:53008]
Other members. Genes: MICPUCDRAFT_46435 (C1MJ81), MICPUCDRAFT_55731 (C1MLJ1), MICPUCDRAFT_38613 (C1MNW6), MICPUCDRAFT_32727 (C1MPF5), MICPUCDRAFT_57017 (C1MPS5), MICPUCDRAFT_58523 (C1MTR5), MICPUCDRAFT_40219 (C1MUJ0), MICPUCDRAFT_60003 (C1MX23), MICPUCDRAFT_35078 (C1MZX8), MICPUCDRAFT_21281 (C1N2Y7)

Pathway: protein glycosylation (protein modification) in Micromonas pusilla CCMP1545.
